Ascorbate and aldarate metabolism - Aquifex aeolicus
KEGG pathway aae00053
Organism: Aquifex aeolicus (Prokaryotes > Bacteria > Aquificota > Aquifex)
Projected from a reference pathway through KEGG orthologs, so not all of it need apply to this organism.
Class: Metabolism > Carbohydrate metabolism

UDP-GlcA/GalA biosynthesis, UDP-Glc => UDP-GlcA => UDP-GalA (module M00999, complete in this genome)
Step 1: UDP-glucose => UDP-glucuronate. UDP-glucose + H2O + 2 NAD+ <=> UDP-glucuronate + 2 NADH + 2 H+ (R00286, EC 1.1.1.22). Catalysed by UDPglucose 6-dehydrogenase: nsd (aq_024).
Step 2: UDP-glucuronate <=> UDP-D-galacturonate (R01385, EC 5.1.3.6). Catalysed by UDP-glucuronate 4-epimerase: nse (aq_1335).

Modules complete in this genome
UDP-GlcA/GalA biosynthesis, UDP-Glc => UDP-GlcA => UDP-GalA (M00999)
